AGORA2 Paenibacillus senegalensis JC66: Pyrimidine catabolism
Organism: Paenibacillus senegalensis JC66
12 reactions and 8 genes.
Reactions are grouped by the subsystem they have in other AGORA2 strains.

reaction | equation | compartment | EC | gene rule | PMID
DCMPDA: DCMP Deaminase | dCMP + H2O + H+ ⇌ dUMP + Ammonium | cytoplasm | 3.5.4.12 | PSHG_RS05320 | -
NTD1: 5-Nucleotidase (dUMP) | dUMP + H2O → Deoxyuridine + phosphate | cytoplasm | 3.1.3.5, 3.1.3.89 | PSHG_RS20125 or PSHG_RS22415 | -
DUTPDP: DUTP Diphosphatase | dUTP + H2O → dUMP + H+ + Diphosphate | cytoplasm | 3.6.1.-, 3.6.1.23, 3.6.1.9 | PSHG_RS03320 | -
NTD3: 5-Nucleotidase (dCMP) | dCMP + H2O → Deoxycytidine + phosphate | cytoplasm | 3.1.3.5, 3.1.3.89 | PSHG_RS22415 or PSHG_RS20125 | -
DCYTD: Deoxycytidine Deaminase | Deoxycytidine + H2O + H+ → Deoxyuridine + Ammonium | cytoplasm | 3.5.4.5 | PSHG_RS05045 | -
NTD4: 5-Nucleotidase (CMP) | CMP + H2O → Cytidine + phosphate | cytoplasm | 3.1.3.5, 3.1.3.91 | PSHG_RS20125 or PSHG_RS22415 | -
CYTD: Cytidine Deaminase | Cytidine + H2O + H+ → Ammonium + Uridine | cytoplasm | 3.5.4.5 | PSHG_RS05045 | -
PYNP2r: Pyrimidine-Nucleoside Phosphorylase (Uracil) | phosphate + Uridine ⇌ alpha-D-Ribose 1-phosphate + uracil | cytoplasm | 2.4.2.2, 2.4.2.3 | PSHG_RS14465 or PSHG_RS11505 | -
PYNP1r: pyrimidine nucleoside phosphorylase cytosine | cytosine + alpha-D-Ribose 1-phosphate ⇌ Cytidine + phosphate | cytoplasm | 2.4.2.2 | PSHG_RS14465 | -
NTD5: 5-Nucleotidase (dTMP) | dTMP + H2O → phosphate + Thymidine | cytoplasm | 3.1.3.35, 3.1.3.5, 3.1.3.89 | PSHG_RS22415 or PSHG_RS20125 | -
UP4GH: P1,P4-Bis(5-nucleosyl)-tetraphosphate nucleotidohydrolase | H2O + P1,P4-Bis(5-uridyl) tetraphosphate; UppppU ⇌ 2 H+ + UMP + UTP | cytoplasm | 3.6.1.17 | PSHG_RS05140 | -
NTD2: 5-Nucleotidase (UMP) | H2O + UMP → phosphate + Uridine | cytoplasm | 3.1.3.5 | PSHG_RS22415 or PSHG_RS20125 | -